Folate biosynthesis - Ereboglobus luteus
KEGG pathway elut00790
Organism: Ereboglobus luteus (Prokaryotes > Bacteria > Verrucomicrobiota > Ereboglobus)
Derived from the reference map by orthology, which does not show that the pathway is active here.
Class: Metabolism > Metabolism of cofactors and vitamins

Tetrahydrofolate biosynthesis, GTP => THF (module M00126, complete in this genome)
1. GTP => Formamidopyrimidine nucleoside triphosphate. GTP + H2O <=> Formamidopyrimidine nucleoside triphosphate (R00428, EC 3.5.4.16). Catalysed by GTP cyclohydrolase IB: CKA38_09475.
2. Formamidopyrimidine nucleoside triphosphate => 2,5-Diaminopyrimidine nucleoside triphosphate. Formamidopyrimidine nucleoside triphosphate + H2O <=> 2,5-Diaminopyrimidine nucleoside triphosphate + Formate (R05046, EC 3.5.4.16). Catalysed by GTP cyclohydrolase IB: CKA38_09475.
3. 2,5-Diaminopyrimidine nucleoside triphosphate <=> 2,5-Diamino-6-(5'-triphosphoryl-3',4'-trihydroxy-2'-oxopentyl)-amino-4-oxopyrimidine (R05048, EC 3.5.4.16). Catalysed by GTP cyclohydrolase IB: CKA38_09475.
4. 2,5-Diamino-6-(5'-triphosphoryl-3',4'-trihydroxy-2'-oxopentyl)-amino-4-oxopyrimidine => 7,8-Dihydroneopterin 3'-triphosphate. 7,8-Dihydroneopterin 3'-triphosphate + H2O <=> 2,5-Diamino-6-(5'-triphosphoryl-3',4'-trihydroxy-2'-oxopentyl)-amino-4-oxopyrimidine (R04639, EC 3.5.4.16). Catalysed by GTP cyclohydrolase IB: CKA38_09475.
5. 7,8-Dihydroneopterin 3'-triphosphate => Dihydroneopterin phosphate. Reaction R04638. No gene is listed for this step.
6. Dihydroneopterin phosphate => 7,8-Dihydroneopterin. Reaction R04621. No gene is listed for this step.
* Alternative to steps 5-6: 7,8-Dihydroneopterin 3'-triphosphate => 7,8-Dihydroneopterin. 7,8-Dihydroneopterin 3'-triphosphate + 3 H2O <=> 7,8-Dihydroneopterin + 3 Orthophosphate (R04620, EC 3.1.3.1). Catalysed by alkaline phosphatase: CKA38_00530.
7. 7,8-Dihydroneopterin => 6-(Hydroxymethyl)-7,8-dihydropterin. 7,8-Dihydroneopterin <=> Glycolaldehyde + 6-(Hydroxymethyl)-7,8-dihydropterin (R03504, EC 4.1.2.25). Catalysed by 7,8-dihydroneopterin aldolase/epimerase/oxygenase: folB (CKA38_07790).
8. 6-(Hydroxymethyl)-7,8-dihydropterin => 6-Hydroxymethyl-7,8-dihydropterin diphosphate. ATP + 6-(Hydroxymethyl)-7,8-dihydropterin <=> AMP + 6-Hydroxymethyl-7,8-dihydropterin diphosphate (R03503, EC 2.7.6.3). Catalysed by 2-amino-4-hydroxy-6-hydroxymethyldihydropteridine diphosphokinase: folK (CKA38_07795).
9. From the product of step 7: 6-(Hydroxymethyl)-7,8-dihydropterin => Dihydropteroate. 6-(Hydroxymethyl)-7,8-dihydropterin + 4-Aminobenzoate <=> Dihydropteroate + H2O (R03066, EC 2.5.1.15). Catalysed by dihydropteroate synthase: folP (CKA38_07785).
10. From the product of step 8: 6-Hydroxymethyl-7,8-dihydropterin diphosphate => Dihydropteroate. 6-Hydroxymethyl-7,8-dihydropterin diphosphate + 4-Aminobenzoate <=> Diphosphate + Dihydropteroate (R03067, EC 2.5.1.15). Catalysed by dihydropteroate synthase: folP.
11. Dihydropteroate => Dihydrofolate. ATP + Dihydropteroate + L-Glutamate <=> ADP + Orthophosphate + Dihydrofolate (R02237, EC 6.3.2.12, 6.3.2.17). Catalysed by dihydrofolate synthase / folylpolyglutamate synthase: CKA38_08695.
12. Dihydrofolate <=> Tetrahydrofolate. Tetrahydrofolate + NAD+ <=> Dihydrofolate + NADH + H+ (R00936, EC 1.5.1.3). Catalysed by dihydrofolate reductase: CKA38_13655. Alternatively: Tetrahydrofolate + NADP+ <=> Dihydrofolate + NADPH + H+ (R00939, EC 1.5.1.3). Catalysed by dihydrofolate reductase: CKA38_13655.

Further reactions
* GTP => 2,5-Diamino-6-(5-phospho-D-ribosylamino)pyrimidin-4(3H)-one. GTP + 4 H2O <=> Formate + 2,5-Diamino-6-(5-phospho-D-ribosylamino)pyrimidin-4(3H)-one + 2 Orthophosphate (R00425, EC 3.5.4.25). Catalysed by 3,4-dihydroxy 2-butanone 4-phosphate synthase / GTP cyclohydrolase II: ribB (CKA38_11380).
* 7-Cyano-7-carbaguanine => 7-Aminomethyl-7-carbaguanine. 7-Aminomethyl-7-carbaguanine + 2 NADP+ <=> 7-Cyano-7-carbaguanine + 2 NADPH + 2 H+ (R07605, EC 1.7.1.13). Catalysed by 7-cyano-7-deazaguanine reductase: CKA38_06170.
* 7,8-Dihydroneopterin => 7,8-Dihydroxanthopterin. 7,8-Dihydroneopterin + Oxygen <=> 7,8-Dihydroxanthopterin + Formate + Glycolaldehyde (R11037, EC 1.13.11.81). Catalysed by 7,8-dihydroneopterin aldolase/epimerase/oxygenase: folB.
* 7,8-Dihydroneopterin <=> 7,8-Dihydromonapterin (R11073, EC 5.1.99.8). Catalysed by 7,8-dihydroneopterin aldolase/epimerase/oxygenase: folB.
* Dihydrofolate <=> Folate. Dihydrofolate + NAD+ <=> Folate + NADH + H+ (R02235, EC 1.5.1.3). Catalysed by dihydrofolate reductase: CKA38_13655.
* Folate => Tetrahydrofolate. Tetrahydrofolate + 2 NAD+ <=> Folate + 2 NADH + 2 H+ (R00937, EC 1.5.1.3). Catalysed by dihydrofolate reductase: CKA38_13655.
* Tetrahydrofolate <=> THF-L-glutamate. ATP + Tetrahydrofolate + L-Glutamate <=> ADP + Orthophosphate + THF-L-glutamate (R00942, EC 6.3.2.17). Catalysed by dihydrofolate synthase / folylpolyglutamate synthase: CKA38_08695.
* Folate => Tetrahydrofolate. Tetrahydrofolate + 2 NADP+ <=> Folate + 2 NADPH + 2 H+ (R00940, EC 1.5.1.3). Catalysed by dihydrofolate reductase: CKA38_13655.
* Dihydrofolate <=> Folate. Dihydrofolate + NADP+ <=> Folate + NADPH + H+ (R02236, EC 1.5.1.3). Catalysed by dihydrofolate reductase: CKA38_13655.
* 7,8-Dihydrobiopterin => Tetrahydrobiopterin. Tetrahydrobiopterin + NADP+ <=> 7,8-Dihydrobiopterin + NADPH + H+ (R11765, EC 1.5.1.3). Catalysed by dihydrofolate reductase: CKA38_13655.
* THF-polyglutamate <=> THF-polyglutamate. ATP + THF-polyglutamate(n) + L-Glutamate <=> ADP + Orthophosphate + THF-polyglutamate(n+1) (R04241, EC 6.3.2.17). Catalysed by dihydrofolate synthase / folylpolyglutamate synthase: CKA38_08695.

Modules complete in this genome
* Tetrahydrofolate biosynthesis, GTP => THF (M00126)
